# Ubiquinone and other terpenoid-quinone biosynthesis - Chryseobacterium gambrini
KEGG pathway cgam00130
Organism: Chryseobacterium gambrini (Prokaryotes > Bacteria > Bacteroidota > Chryseobacterium)
Projected from a reference pathway through KEGG orthologs, so not all of it need apply to this organism.
Only part of this genome's gene assignments is listed here.
Class: Metabolism > Metabolism of cofactors and vitamins

Ubiquinone (UQ), also called coenzyme Q, and plastoquinone (PQ) are electron carriers in oxidative phosphorylation and photosynthesis, respectively. The quinoid nucleus of ubiquinone is derived from the shikimate pathway; 4-hydroxybenzoate is directly formed from chorismate in bacteria, while it can be formed from either chorismate or tyrosine in yeast. The following biosynthesis of terpenoid moiety involves reactions of prenylation, decarboxylation, and three hydroxylations alternating with three methylations. The order of these reactions are somewhat different between bacteria and yeast. Phylloquinone (vitamin K1), menaquinone (vitamin K2), and tocopherol (vitamin E) are fat-soluble vitamins. Phylloquinone is a compound present in all photosynthetic plants serving as a cofactor for photosystem I-mediated electron transport. Menaquinone is an obligatory component of the electron-transfer pathway in bacteria.

## Reactions
* Chorismate <=> Isochorismate (R01717, EC 5.4.4.2). Catalysed by isochorismate synthase: PFY09_19515.
* Isochorismate => 2-Succinyl-5-enolpyruvyl-6-hydroxy-3-cyclohexene-1-carboxylate. Isochorismate + 2-Oxoglutarate <=> 2-Succinyl-5-enolpyruvyl-6-hydroxy-3-cyclohexene-1-carboxylate + CO2 (R08165, EC 2.2.1.9). Catalysed by 2-succinyl-5-enolpyruvyl-6-hydroxy-3-cyclohexene-1-carboxylate synthase: menD (PFY09_13580).
* 1,4-Dihydroxy-2-naphthoyl-CoA => 1,4-Dihydroxy-2-naphthoate. 1,4-Dihydroxy-2-naphthoyl-CoA + H2O <=> 1,4-Dihydroxy-2-naphthoate + CoA (R07262, EC 3.1.2.28). Catalysed by 1,4-dihydroxy-2-naphthoyl-CoA hydrolase: PFY09_19530.
* 2-Methoxy-6-all-trans-polyprenyl-1,4-benzoquinol => 5-Methoxy-2-methyl-3-(all-trans-polyprenyl)benzene-1,4-diol. S-Adenosyl-L-methionine + 2-Methoxy-6-all-trans-polyprenyl-1,4-benzoquinol <=> S-Adenosyl-L-homocysteine + 5-Methoxy-2-methyl-3-(all-trans-polyprenyl)benzene-1,4-diol (R09737, EC 2.1.1.201). Catalysed by demethylmenaquinone methyltransferase / 2-methoxy-6-polyprenyl-1,4-benzoquinol methylase: ubiE (PFY09_20660).
* 1,4-Dihydroxy-2-naphthoate + all-trans-Polyprenyl diphosphate => Demethylmenaquinol. all-trans-Polyprenyl diphosphate + 1,4-Dihydroxy-2-naphthoate <=> Demethylmenaquinol + Diphosphate + CO2 (R10757, EC 2.5.1.74). Catalysed by 1,4-dihydroxy-2-naphthoate polyprenyltransferase: menA (PFY09_02950).
* Demethylmenaquinol => Menaquinol. Demethylmenaquinol + S-Adenosyl-L-methionine <=> Menaquinol + S-Adenosyl-L-homocysteine (R09736, EC 2.1.1.163). Catalysed by demethylmenaquinone methyltransferase / 2-methoxy-6-polyprenyl-1,4-benzoquinol methylase: ubiE.
* 3-(4-Hydroxyphenyl)pyruvate => Homogentisate. 3-(4-Hydroxyphenyl)pyruvate + Oxygen <=> Homogentisate + CO2 (R02521, EC 1.13.11.27). Catalysed by 4-hydroxyphenylpyruvate dioxygenase: hppD (PFY09_18330).
* 2-Polyprenyl-6-methoxy-1,4-benzoquinone + S-Adenosyl-L-methionine <=> 2-Polyprenyl-3-methyl-6-methoxy-1,4-benzoquinone + S-Adenosyl-L-homocysteine (R08774). Catalysed by demethylmenaquinone methyltransferase / 2-methoxy-6-polyprenyl-1,4-benzoquinol methylase: ubiE.
